Dimethylallyl diphosphate biosynthesis in Salibacter halophilus

Class: Isoprenoid biosynthesis. Proteins placed by automatic annotation (unreviewed entries).

Other members. Genes: F3059_08415 (A0A6N6M6U0)
